Chromatin organisation > DNA methylation > RNA-independent DNA methylation > ASI1-AIPP1-EDM2 chromatin silencing regulator complex > component AIPP1/EDM3
Olea europaea, MapMan bin assignment (PLAZA 5.0)

Identifier: 12.5.2.5.2
Parent bin: Chromatin organisation > DNA methylation > RNA-independent DNA methylation > ASI1-AIPP1-EDM2 chromatin silencing regulator complex

Genes assigned to this bin (1):
- Oeu016385.1
